Pathway: Fluorobenzoate degradation - Streptomyces graminofaciens
KEGG pathway sgrf00364
Organism: Streptomyces graminofaciens (Prokaryotes > Bacteria > Actinomycetota > Streptomyces)
The steps and any description are KEGG's general ones. This genome's genes are matched to them by orthology.
Class: Metabolism > Xenobiotics biodegradation and metabolism

[Reactions]
  2-Bromomaleylacetate => 2-Maleylacetate. 2-Bromomaleylacetate + NADH + H+ <=> 2-Maleylacetate + NAD+ + Bromide (R07781, EC 1.3.1.32). Catalysed by maleylacetate reductase: SGFS_096100, SGFS_100640, SGFS_000860, SGFS_022790, SGFS_023050, SGFS_026070.
  3-Fluorocatechol => 2-Fluoro-cis,cis-muconate. 3-Fluorocatechol + Oxygen <=> 2-Fluoro-cis,cis-muconate (R08114, EC 1.13.11.1). Catalysed by catechol 1,2-dioxygenase: SGFS_023410.
  5-Fluoromuconolactone => 2-Maleylacetate. 5-Fluoromuconolactone + H2O <=> 2-Maleylacetate + Hydrofluoric acid (R08120, EC 3.1.1.45). Catalysed by carboxymethylenebutenolidase: SGFS_035150, SGFS_061930.
  4-Fluorocatechol => 3-Fluoro-cis,cis-muconate. 4-Fluorocatechol + Oxygen <=> 3-Fluoro-cis,cis-muconate (R08115, EC 1.13.11.1). Catalysed by catechol 1,2-dioxygenase: SGFS_023410.
  4-Fluoromuconolactone => 2-Maleylacetate. 4-Fluoromuconolactone + H2O <=> 2-Maleylacetate + Hydrofluoric acid (R08121, EC 3.1.1.45). Catalysed by carboxymethylenebutenolidase: SGFS_035150, SGFS_061930.
